Organism: Saccharomyces cerevisiae S288C

Components:
TPS2 (Trehalose-phosphatase, UniProt P31688)
TPS3 (Trehalose synthase complex regulatory subunit TPS3, UniProt P38426)
TSL1 (Trehalose synthase complex regulatory subunit TSL1, UniProt P38427)
TPS1 (Alpha,alpha-trehalose-phosphate synthase [UDP-forming] 56 kDa subunit, UniProt Q00764)

Evidence: machine learning method evidence used in automatic assertion (ECO:0008004)

Complex: Predicted complex TPS1-TPS2-TPS3-TSL1
Complex Portal accession: CPX-27047